EMBL GEMs Enterococcus sulfureus ATCC 49903: Exchange and demand reactions
Organism: Enterococcus sulfureus ATCC 49903
137 reactions.

Boundary reactions, extracellular space, both ways: (R)-Propane-1,2-diol; D-Glucose; H2O; H+; 2 Hydroxymethyl phenol; 2-Phosphoglycolate; L-Leucine; L-Alanine; Chloride; 5-Dehydro-D-gluconate; 5-Methylthio-D-ribose; Dextrin; L-Arabinose; L Arabinitol; 4-Aminobutanoate; Acetaldehyde; Choline; N-Acetyl-D-mannosamine; Phosphate; Riboflavin; Ammonium; Adenine; Agmatine; D-Alanyl-D-alanine; D-Alanine; L-Glutamine; Glycine; L-Serine; L-Threonine; L-Arginine; Allantoin; Cys-Gly; Maltose; N-Acetyl-D-glucosamine(anhydrous)N-Acetylmuramic acid; D Arabinose; Fe3+; Arbutin; L-Lysine; L-Phenylalanine; Potassium; L-Proline; Cellobiose; Methanol; Alpha Methyl D glucoside; Beta Methylglucoside; Butyrate (n-C4:0); Calcium; 1,5-Diaminopentane; Citrate; Magnesium; Mn2+; Co2+; Zinc; Succinate; Formate; Oxalate; CO2; Coenzyme A; L-Carnitine; Cu2+; O2; L-Glutamate; Cytidine; Deoxycytidine; Deoxyribose; D-Serine; Ethanolamine; Fe2+; Enterochelin; Fe-enterobactin; Folate; D-Fructose; Fumarate; D-Galactose; D-Glucosamine; D-Glyceraldehyde; Glycine betaine; Glycerol; Guanine; Hydrogen sulfide; Protoheme; L-Histidine; 4-Hydroxyphenylacetate; Hydroquinone; Hypoxanthine; Indole 3 acetaldehyde; L-Isoleucine; Lactose; Maltoheptaose; Two linked disacharide pentapeptide murein units (uncrosslinked, middle of chain); Two disacharide linked murein units, pentapeptide crosslinked tetrapeptide (A2pm->D-ala) (middle of chain); Two disacharide linked murein units, pentapeptide corsslinked tripeptide (A2pm->A2pm) (middle of chain); Three linked disacharide pentapeptide murein units (uncrosslinked, middle of chain); Three disacharide linked murein units (pentapeptide crosslinked tetrapeptide (A2pm->D-ala) tetrapeptide corsslinked tetrapeptide (A2pm->D-ala)) (middle of chain); Melibiose; L-Methionine; L Methionine S oxide; L methionine R oxide; S-Methyl-L-methionine; Undecaprenyl-diphospho-N-acetylmuramoyl-(N-acetylglucosamine)-L-ala-D-glu-meso-2,6-diaminopimeloyl-D-ala-D-ala; Undecaprenyl diphosphate; Methanesulfonate; NMN; Nitrite; Nitrate; Uridine; Undecaprenyl diphosphate galactose-rhamnose-mannose-abequose-acetyl; Phthiocerol dimycocerosate A (Mtb); (R)-Pantothenate; Quinate; Sulfate; Urate; L-Tryptophan; L-Tyrosine; L-Valine; Raffinose; Spermidine; Urea; D-Ribose; Salmochelin-S4-Fe-III; Salmochelin-S4; Salicin; L Sorbose; Sulfur; Sucrose; Thiamin; Thymidine; Trimethylamine; Trimethylamine N-oxide; Trehalose; Undecaprenyl phosphate; Uracil; Xanthine; Xanthosine.

Boundary reactions, cytosol, leaves the system: 5'-deoxyribose; Lipoate (protein bound); (2R,4S)-2-methyl-2,3,3,4-tetrahydroxytetrahydrofuran.